Pathway: Alanine, aspartate and glutamate metabolism - Staphylococcus casei
KEGG pathway scaq00250
Organism: Staphylococcus casei (Prokaryotes > Bacteria > Bacilli > Staphylococcus)
Projected from a reference pathway through KEGG orthologs, so not all of it need apply to this organism.
Class: Metabolism > Amino acid metabolism

GABA (gamma-Aminobutyrate) shunt (module M00027, partly present)
(1) L-Glutamate => 4-Aminobutanoate. Reaction R00261. No gene is listed for this step.
(2) 4-Aminobutanoate <=> Succinate semialdehyde. 4-Aminobutanoate + 2-Oxoglutarate <=> Succinate semialdehyde + L-Glutamate (R01648, EC 2.6.1.19). Catalysed by 4-aminobutyrate aminotransferase / (S)-3-amino-2-methylpropionate transaminase / 5-aminovalerate transaminase: gabT (QMO72_01300).
(3) Succinate semialdehyde => Succinate. Succinate semialdehyde + NAD+ + H2O <=> Succinate + NADH + H+ (R00713, EC 1.2.1.16). Catalysed by succinate-semialdehyde dehydrogenase / glutarate-semialdehyde dehydrogenase: QMO72_00720, QMO72_01305. Alternatively: Succinate semialdehyde + NADP+ + H2O <=> Succinate + NADPH + H+ (R00714, EC 1.2.1.16, 1.2.1.79). Catalysed by succinate-semialdehyde dehydrogenase / glutarate-semialdehyde dehydrogenase: QMO72_00720, QMO72_01305.

Further reactions
  L-Glutamate <=> Ammonia + 2-Oxoglutarate. L-Glutamate + NAD+ + H2O <=> 2-Oxoglutarate + Ammonia + NADH + H+ (R00243, EC 1.4.1.2). Catalysed by glutamate dehydrogenase: QMO72_09765, QMO72_11550.
  L-Glutamate <=> Ammonia + 2-Oxoglutarate. L-Glutamate + NADP+ + H2O <=> 2-Oxoglutarate + Ammonia + NADPH + H+ (R00248, EC 1.4.1.13). Catalysed by glutamate synthase (NADPH) large chain: gltB (QMO72_12200); glutamate synthase (NADPH) small chain: QMO72_12195.
  L-Glutamine + 2-Oxoglutarate => L-Glutamate. 2 L-Glutamate + NADP+ <=> L-Glutamine + 2-Oxoglutarate + NADPH + H+ (R00114, EC 1.4.1.13). Catalysed by glutamate synthase (NADPH) large chain: gltB; glutamate synthase (NADPH) small chain: QMO72_12195.
  L-Glutamate => L-Glutamine. ATP + L-Glutamate + Ammonia <=> ADP + Orthophosphate + L-Glutamine (R00253, EC 6.3.1.2). Catalysed by glutamine synthetase: QMO72_00715, glnA (QMO72_08060).
  L-Glutamine => Ammonia + L-Glutamate. L-Glutamine + H2O <=> L-Glutamate + Ammonia (R00256, EC 3.5.1.2, 6.3.5.5). Catalysed by carbamoyl-phosphate synthase large subunit: carB (QMO72_08655); carbamoyl-phosphate synthase small subunit: QMO72_08660; phosphoribosylformylglycinamidine synthase subunit PurQ / glutaminase: purQ (QMO72_09285).
  L-Glutamine => Carbamoyl phosphate. 2 ATP + L-Glutamine + HCO3- + H2O <=> 2 ADP + Orthophosphate + L-Glutamate + Carbamoyl phosphate (R00575, EC 6.3.5.5). Catalysed by carbamoyl-phosphate synthase large subunit: carB; carbamoyl-phosphate synthase small subunit: QMO72_08660.
  2-Oxoglutaramate => 2-Oxoglutarate. 2-Oxoglutaramate + H2O <=> 2-Oxoglutarate + Ammonia (R00269, EC 3.5.1.3). Catalysed by omega-amidase: QMO72_04465.
  L-Glutamine => D-Glucosamine 6-phosphate. L-Glutamine + D-Fructose 6-phosphate <=> L-Glutamate + D-Glucosamine 6-phosphate (R00768, EC 2.6.1.16). Catalysed by glutamine---fructose-6-phosphate transaminase (isomerizing): glmS (QMO72_03875).
  L-Glutamine => 5-Phosphoribosylamine. 5-Phosphoribosylamine + Diphosphate + L-Glutamate <=> L-Glutamine + 5-Phospho-alpha-D-ribose 1-diphosphate + H2O (R01072, EC 2.4.2.14). Catalysed by amidophosphoribosyltransferase: purF (QMO72_09275).
  (S)-1-Pyrroline-5-carboxylate <=> L-Glutamate. (S)-1-Pyrroline-5-carboxylate + NAD+ + 2 H2O <=> L-Glutamate + NADH + H+ (R00707, EC 1.2.1.88). Catalysed by 1-pyrroline-5-carboxylate dehydrogenase: pruA (QMO72_01850).
  (S)-1-Pyrroline-5-carboxylate <=> L-Glutamate. (S)-1-Pyrroline-5-carboxylate + NADP+ + 2 H2O <=> L-Glutamate + NADPH + H+ (R00708, EC 1.2.1.88). Catalysed by 1-pyrroline-5-carboxylate dehydrogenase: pruA.
  Pyruvate => L-Alanine. L-Alanine + NAD+ + H2O <=> Pyruvate + Ammonia + NADH + H+ (R00396, EC 1.4.1.1). Catalysed by alanine dehydrogenase: ald (QMO72_06015).
  2-Oxosuccinamate => Oxaloacetate. 2-Oxosuccinamate + H2O <=> Oxaloacetate + Ammonia (R00348, EC 3.5.1.3). Catalysed by omega-amidase: QMO72_04465.
  L-Aspartate => Oxaloacetate. L-Aspartate + H2O + Oxygen <=> Oxaloacetate + Ammonia + Hydrogen peroxide (R00357, EC 1.4.3.16). Catalysed by L-aspartate oxidase: QMO72_00615.
  L-Asparagine => L-Aspartate. L-Asparagine + H2O <=> L-Aspartate + Ammonia (R00485, EC 3.5.1.1). Catalysed by L-asparaginase: QMO72_07140.
  L-Aspartate => N6-(1,2-Dicarboxyethyl)-AMP. GTP + IMP + L-Aspartate <=> GDP + Orthophosphate + N6-(1,2-Dicarboxyethyl)-AMP (R01135, EC 6.3.4.4). Catalysed by adenylosuccinate synthase: QMO72_00085.
  N6-(1,2-Dicarboxyethyl)-AMP => Fumarate. N6-(1,2-Dicarboxyethyl)-AMP <=> Fumarate + AMP (R01083, EC 4.3.2.2). Catalysed by adenylosuccinate lyase: purB (QMO72_04650).
  L-Aspartate => N-Carbamoyl-L-aspartate. Carbamoyl phosphate + L-Aspartate <=> Orthophosphate + N-Carbamoyl-L-aspartate (R01397, EC 2.1.3.2). Catalysed by aspartate carbamoyltransferase catalytic subunit: QMO72_08670.
  L-Aspartate => N-(L-Arginino)succinate. ATP + L-Citrulline + L-Aspartate <=> AMP + Diphosphate + N-(L-Arginino)succinate (R01954, EC 6.3.4.5). Catalysed by argininosuccinate synthase: QMO72_09750.
  N-(L-Arginino)succinate => Fumarate. N-(L-Arginino)succinate <=> Fumarate + L-Arginine (R01086, EC 4.3.2.1). Catalysed by argininosuccinate lyase: argH (QMO72_09755).
